Organism: Arabidopsis thaliana
Source: MapMan bin assignment (PLAZA 5.0)

Genes assigned to this bin (1):
- TNO1 (TGN-related, localized SYP41 interacting protein)

MapMan bin: Vesicle trafficking > post-Golgi trafficking > target membrane fusion > regulation > tethering factor (TNO1)
Identifier: 22.3.5.2.2
Parent bin: Vesicle trafficking > post-Golgi trafficking > target membrane fusion > regulation
